A KEGG organism pathway
Organism: Ampullimonas aquatilis (Prokaryotes > Bacteria > Betaproteobacteria > Ampullimonas)
Derived from the reference map by orthology, which does not show that the pathway is active here.
Only part of this genome's gene assignments is listed here.

Reactions
Enzyme N6-(dihydrolipoyl)lysine => Enzyme N6-(lipoyl)lysine. Enzyme N6-(dihydrolipoyl)lysine + NAD+ <=> Enzyme N6-(lipoyl)lysine + NADH + H+ (R07618, EC 1.8.1.4). Catalysed by dihydrolipoyl dehydrogenase: lpdA (ACMYR3_05450).
Acetoacetate <=> Acetoacetyl-CoA. Succinyl-CoA + Acetoacetate <=> Succinate + Acetoacetyl-CoA (R00410, EC 2.8.3.5). Catalysed by 3-oxoacid CoA-transferase subunit A: ACMYR3_11695.

Name of this pathway: Valine, leucine and isoleucine degradation - Ampullimonas aquatilis
KEGG pathway aaqa00280
Class: Metabolism > Amino acid metabolism
